# Sacral Agenesis with Vertebral Anomalies

Organism: Mus musculus
Source: Rat Genome Database disease ontology annotations
Evidence codes: ISO sequence orthology

Genes annotated directly (1):
- T (brachyury, T-box transcription factor T): ISO from ClinVar; ISO from OMIM

Identifier: DOID:9004975
Synonyms: SACRAL AGENESIS-ABNORMAL OSSIFICATION OF THE VERTEBRAL BODIES-PERSISTENT NOTOCHORDAL CANAL SYNDROME; SAVA
Parent terms: is a genetic disease; is a Musculoskeletal Abnormalities
